Organism: Escherichia coli Nissle 1917
Source: ECOL316435-WGSCyc 22.0 (computationally predicted pathway/genome database)

Steps:
1. UDP-N-acetyl-α-D-glucosamine + phosphoenolpyruvate => UDP-N-acetyl-α-D-glucosamine-enolpyruvate + phosphate (EC 2.5.1.7)
   enzyme: UDP-N-acetylglucosamine 1-carboxyvinyltransferase, encoded by GNBM-1395
2. H+ + NADPH + UDP-N-acetyl-α-D-glucosamine-enolpyruvate => NADP+ + UDP-N-α-D-acetylmuramate (EC 1.3.1.98)
   enzyme: UDP-N-acetylenolpyruvoylglucosamine reductase, encoded by GNBM-4845
3. L-alanine + UDP-N-α-D-acetylmuramate + ATP => H+ + UDP-N-acetylmuramyl-L-Ala + phosphate + ADP (EC 6.3.2.8)
   enzyme: UDP-N-acetylmuramate--alanine ligase, encoded by GNBM-3056
4. L-glutamate => D-glutamate (EC 5.1.1.3)
   enzyme: Uncharacterized protein YgeA of aspartate/glutamate/hydantoin racemase family, encoded by GNBM-2930
   enzyme: Glutamate racemase, encoded by GNBM-4081
5. UDP-N-acetylmuramyl-L-Ala + D-glutamate + ATP => H+ + UDP-N-acetylmuramoyl-L-alanyl-D-glutamate + phosphate + ADP (EC 6.3.2.9)
   enzyme: UDP-N-acetylmuramoylalanine--D-glutamate ligase, encoded by GNBM-3059
   follows step 3
6. UDP-N-acetylmuramoyl-L-alanyl-D-glutamate + meso-diaminopimelate + ATP => H+ + UDP-N-acetylmuramoyl-L-alanyl-D-glutamyl-meso-2,6-diaminopimelate + phosphate + ADP (EC 6.3.2.13)
   enzyme: UDP-N-acetylmuramoylalanyl-D-glutamate--2, 6-diaminopimelate ligase, encoded by GNBM-3062
7. 2 D-alanine + ATP => H+ + D-alanyl-D-alanine + phosphate + ADP (EC 6.3.2.4)
   enzyme: D-alanine--D-alanine ligase, encoded by GNBM-3055
   enzyme: D-alanine--D-alanine ligase A, encoded by GNBM-1496
8. UDP-N-acetylmuramoyl-L-alanyl-D-glutamyl-meso-2,6-diaminopimelate + D-alanyl-D-alanine + ATP => H+ + UDP-N-acetylmuramoyl-L-alanyl-D-glutamyl-meso-2,6-diaminopimelyl-D-alanyl-D-alanine + phosphate + ADP (EC 6.3.2.10)
   enzyme: UDP-N-acetylmuramoylalanyl-D-glutamyl-2, 6-diaminopimelate--D-alanyl-D-alanine ligase, encoded by GNBM-3061
   follows step 6
9. UDP-N-acetylmuramoyl-L-alanyl-D-glutamyl-meso-2,6-diaminopimelyl-D-alanyl-D-alanine + di-trans,octa-cis-undecaprenyl phosphate => N-acetylmuramoyl-L-alanyl-D-glutamyl-meso-2,6-diaminopimelyl-D-alanyl-D-alanine-diphosphoundecaprenol + UMP (EC 2.7.8.13)
   enzyme: Phospho-N-acetylmuramoyl-pentapeptide- transferase, encoded by GNBM-3060
10. N-acetylmuramoyl-L-alanyl-D-glutamyl-meso-2,6-diaminopimelyl-D-alanyl-D-alanine-diphosphoundecaprenol + UDP-N-acetyl-α-D-glucosamine => H+ + N-acetylmuramoyl-L-alanyl-D-glutamyl-meso-2,6-diaminopimelyl-D-alanyl-D-alanine-diphosphoundecaprenyl-N-acetylglucosamine + UDP (EC 2.4.1.227)
   enzyme: UDP-N-acetylglucosamine--N-acetylmuramyl- (pentapeptide) pyrophosphoryl-undecaprenol N-acetylglucosamine transferase, encoded by GNBM-3057
11. 2 N-acetylmuramoyl-L-alanyl-D-glutamyl-meso-2,6-diaminopimelyl-D-alanyl-D-alanine-diphosphoundecaprenyl-N-acetylglucosamine => H+ + a peptidoglycan dimer (meso-diaminopimelate containing) + di-trans,octa-cis-undecaprenyl diphosphate (EC 2.4.1.129)
   enzyme: Multimodular transpeptidase-transglycosylase, encoded by GNBM-3706, GNBM-3299
   enzyme: Monofunctional biosynthetic peptidoglycan transglycosylase, encoded by GNBM-1414
   enzyme: Cell division protein FtsI [Peptidoglycan synthetase], encoded by GNBM-3063
12. a peptidoglycan dimer (meso-diaminopimelate containing) + 2 H2O => a peptidoglycan with D,D cross-links (meso-diaminopimelate containing) + di-trans,octa-cis-undecaprenyl diphosphate + 2 D-alanine (EC 3.4.16.4)
   enzyme: D-alanyl-D-alanine carboxypeptidase, encoded by GNBM-1388, GNBM-1, GNBM-1920, GNBM-1716
13. a peptidoglycan + a lipid II => a peptidoglycan + di-trans,octa-cis-undecaprenyl diphosphate (EC 2.4.1.129)
   no enzyme is linked to this step in the database

Genes (20): GNBM-1395, GNBM-4845, GNBM-3056, GNBM-2930, GNBM-4081, GNBM-3059, GNBM-3062, GNBM-3055, GNBM-1496, GNBM-3061, GNBM-3060, GNBM-3057, GNBM-3706, GNBM-1414, GNBM-3299, GNBM-3063, GNBM-1388, GNBM-1, GNBM-1920, GNBM-1716

Pathway name: peptidoglycan biosynthesis I (meso-diaminopimelate containing)

Identifier: PEPTIDOGLYCANSYN-PWY
Pathway class: Peptidoglycan Biosynthesis
Sub-pathways: UDP-N-acetylmuramoyl-pentapeptide biosynthesis III (meso-DAP-containing)
Linked pathways: L-glutamate -> glutamate biosynthesis I; D-alanine -> alanine biosynthesis I; meso-diaminopimelate -> lysine biosynthesis I; L-alanine -> alanine biosynthesis I; di-trans,octa-cis-undecaprenyl phosphate -> di-trans,poly-cis-undecaprenyl phosphate biosynthesis; UDP-N-acetyl-α-D-glucosamine -> UDP-N-acetyl-D-glucosamine biosynthesis I
Evidence: computational
